A KEGG organism pathway
Organism: Micromonospora carbonacea (Prokaryotes > Bacteria > Actinomycetota > Micromonospora)
Derived from the reference map by orthology, which does not show that the pathway is active here.

## Reactions
- Sedoheptulose 7-phosphate <=> D-glycero-beta-D-manno-Heptose 7-phosphate (R05645, EC 5.3.1.28). Catalysed by D-sedoheptulose 7-phosphate isomerase: HXZ27_10430, HXZ27_11535.
- D-glycero-beta-D-manno-Heptose 7-phosphate => D-glycero-beta-D-manno-Heptose 1,7-bisphosphate. ATP + D-glycero-beta-D-manno-Heptose 7-phosphate <=> ADP + D-glycero-beta-D-manno-Heptose 1,7-bisphosphate (R05646, EC 2.7.1.167). Catalysed by D-beta-D-heptose 7-phosphate kinase / D-beta-D-heptose 1-phosphate adenosyltransferase: rfaE2 (HXZ27_02435), HXZ27_11540.
- D-glycero-beta-D-manno-Heptose 1-phosphate => ADP-D-glycero-beta-D-manno-heptose. ATP + D-glycero-beta-D-manno-Heptose 1-phosphate <=> Diphosphate + ADP-D-glycero-beta-D-manno-heptose (R05644, EC 2.7.7.70). Catalysed by D-beta-D-heptose 7-phosphate kinase / D-beta-D-heptose 1-phosphate adenosyltransferase: rfaE2, HXZ27_11540.
- Sedoheptulose 7-phosphate <=> D-glycero-alpha-D-manno-Heptose 7-phosphate (R09769, EC 5.3.1.28). Catalysed by D-sedoheptulose 7-phosphate isomerase: HXZ27_10430, HXZ27_11535.

Name of this pathway: Lipopolysaccharide biosynthesis - Micromonospora carbonacea
KEGG pathway mcab00540
Class: Metabolism > Glycan biosynthesis and metabolism

Lipopolysaccharide (LPS) is the major component of the outer membrane of Gram-negative bacteria consisting of three domains: a hydrophobic anchor called lipid A, a non-repeating core oligosaccharide (OS) and a repetitive glycan polymer called O-antigen or O-polysaccharide (O-PS). The enzymes for the biosynthesis of lipid A are well conserved among Gram-negative bacterial species. The core OS connecting lipid A with O-antigen is divided into inner and outer parts. Five core types, K-12 and R1-R4, are identified in Escherichia coli, with the common inner part composed of Kdo (ketodeoxyoctulosonic acid) and Hep (heptose) residues and the outer part made of various sugar residues. O-antigen is the most variable part used for serotyping of pathogenic Escherichia coli, where about 170 types are known. All three domains are involved in toxicity, pathogenicity, antimicrobial resistance and other activities.
